MapMan bin: Protein translocation > endoplasmic reticulum > GET post-translational insertion system > GET1 component
Species: Arabidopsis thaliana
Database: MapMan bin assignment (Mercator4 X4, Ensembl Plants 39)
Identifier: 23.3.2.2
Parent bin: Protein translocation > endoplasmic reticulum > GET post-translational insertion system

Genes assigned to this bin (1):
- AT4G16444 (tail-anchored protein insertion receptor WRB-like protein)
